Polypeptide chain elongation in Streptococcus acidominimus

Class: Protein biosynthesis. Proteins placed by automatic annotation (unreviewed entries).

Other members. Genes: efp (BU200_07580, A0A1Q8ECA5)
